Thiamine diphosphate biosynthesis in Vigna angularis var. angularis

Class: Cofactor biosynthesis. Proteins placed by automatic annotation (unreviewed entries).

Sub-pathway: 4-methyl-5-(2-phosphoethyl)-thiazole from 5-(2-hydroxyethyl)-4-methylthiazole
Step 1 of 1: hydroxyethylthiazole kinase (EC 2.7.1.50). Genes: Vigan.08G308800 (VIGAN_08308800, A0A0S3STN3)
  5-(2-hydroxyethyl)-4-methylthiazole + ATP = 4-methyl-5-(2-phosphooxyethyl)-thiazole + ADP + H(+) [RHEA:24212]

Sub-pathway: thiamine diphosphate from thiamine
Step 1 of 1: thiamine diphosphokinase (EC 2.7.6.2). Genes: Vigan.04G395300 (VIGAN_04395300, A0A0S3S0E4)
  thiamine + ATP = thiamine diphosphate + AMP + H(+) [RHEA:11576]

Sub-pathway: thiamine phosphate from 4-amino-2-methyl-5-diphosphomethylpyrimidine and 4-methyl-5-(2-phosphoethyl)-thiazole
Step 1 of 1: thiamine phosphate synthase (EC 2.5.1.3); hydroxymethylpyrimidine kinase (EC 2.7.1.49). Genes: Vigan.05G006700 (VIGAN_05006700, A0A0S3S1Q1)
  2-[(2R,5Z)-2-carboxy-4-methylthiazol-5(2H)-ylidene]ethyl phosphate + 4-amino-2-methyl-5-(diphosphooxymethyl)pyrimidine + 2 H(+) = thiamine phosphate + CO2 + diphosphate [RHEA:47844]
  4-methyl-5-(2-phosphooxyethyl)-thiazole + 4-amino-2-methyl-5-(diphosphooxymethyl)pyrimidine + H(+) = thiamine phosphate + diphosphate [RHEA:22328]
  2-(2-carboxy-4-methylthiazol-5-yl)ethyl phosphate + 4-amino-2-methyl-5-(diphosphooxymethyl)pyrimidine + 2 H(+) = thiamine phosphate + CO2 + diphosphate [RHEA:47848]
  4-amino-5-hydroxymethyl-2-methylpyrimidine + ATP = 4-amino-2-methyl-5-(phosphooxymethyl)pyrimidine + ADP + H(+) [RHEA:23096]
